One subsystem of AGORA2 Clostridium bolteae WAL 14578, a genome-scale metabolic model of Clostridium bolteae WAL 14578, version 2.01: 11 reactions and 9 genes.

1. O-Phospho-4-hydroxy-L-threonine:2-oxoglutarate aminotransferase, EC 2.6.1.52
   L-glutamate + 2-Oxo-3-hydroxy-4-phosphobutanoate ⇌ 2-Oxoglutarate + O-Phospho-4-hydroxy-L-threonine  (cytosol)
   Genes: HMPREF9472_RS12855

2. 4-Hydroxy-L-threonine synthase, EC 4.2.3.1
   H2O + O-Phospho-4-hydroxy-L-threonine → 4-Hydroxy-L-threonine + phosphate  (cytosol)
   Genes: HMPREF9472_RS00135 or HMPREF9472_RS15755

3. NAD-dependent threonine 4-phosphate dehydrogenase, EC 1.1.1.262
   NAD+ + O-Phospho-4-hydroxy-L-threonine ⇌ 2-Amino-3-oxo-4-phosphonooxybutyrate + H+ + NADH  (cytosol)
   Genes: HMPREF9472_RS12525 or HMPREF9472_RS26990 or HMPREF9472_RS12210

4. 4-(phosphonooxy)threonine:NAD oxidoreductase
   NAD+ + O-Phospho-4-hydroxy-L-threonine ⇌ 3-Amino-2-oxopropyl phosphate + CO2 + NADH  (cytosol)
   Genes: HMPREF9472_RS12210 or HMPREF9472_RS12525 or HMPREF9472_RS26990

5. Pyridoxamine Kinase, EC 2.7.1.35
   ATP + Pyridoxamine → ADP + H+ + Pyridoxamine 5-phosphate  (cytosol)
   Genes: HMPREF9472_RS04135

6. Pyridoxamine 5-Phosphate Oxidase, EC 1.4.3.5
   H2O + O2 + Pyridoxamine 5-phosphate → Hydrogen peroxide + Ammonium + Pyridoxal 5-phosphate  (cytosol)
   Genes: HMPREF9472_RS19985

7. Pyridoxal 5-Phosphate Phosphatase, EC 3.1.3.74
   H2O + Pyridoxal 5-phosphate → phosphate + Pyridoxal  (cytosol)
   Genes: HMPREF9472_RS29215

8. Pyridoxal Kinase, EC 2.7.1.35
   ATP + Pyridoxal → ADP + H+ + Pyridoxal 5-phosphate  (cytosol)
   Genes: HMPREF9472_RS04135

9. Pyridoxine Kinase, EC 2.7.1.35
   ATP + Pyridoxine → ADP + H+ + Pyridoxine 5-phosphate  (cytosol)
   Genes: HMPREF9472_RS04135

10. Pyridoxine 5-Phosphate Oxidase, EC 1.4.3.5
   O2 + Pyridoxine 5-phosphate → Hydrogen peroxide + Pyridoxal 5-phosphate  (cytosol)
   Genes: HMPREF9472_RS19985

11. pyridoxine 5-phosphate oxidase (anaerboic, EC 1.4.3.5
   NAD+ + Pyridoxine 5-phosphate → H+ + NADH + Pyridoxal 5-phosphate  (cytosol)

Subsystem: Vitamin B6 metabolism